Pathway: Arachidonic acid metabolism - Sinocyclocheilus grahami (golden-line barbel)
KEGG pathway sgh00590
Organism: Sinocyclocheilus grahami (golden-line barbel) (Eukaryotes > Animals > Fishes > Cypriniformes)
The steps and any description are KEGG's general ones. This genome's genes are matched to them by orthology.
Class: Metabolism > Lipid metabolism

Reactions:
- Phosphatidylcholine <=> Arachidonate. Phosphatidylcholine + H2O <=> 1-Acyl-sn-glycero-3-phosphocholine + Arachidonate (R01317, EC 3.1.1.4). Catalysed by secretory phospholipase A2: 107550943, 107550944, 107551354, 107554411, 107554412, 107557937, pla2g12a (107564125), pla2g12b (107564523), 107564700, 107568924, 107582608, 107588994, 107592754; phospholipase B1, membrane-associated: 107583542, 107583717; cytosolic phospholipase A2: 107553138, 107553151, 107553182, 107563421, 107563437, 107563438, 107583642, 107583702, 107589895, 107591457, 107591493, 107594671, pla2g4ab (107599091), pla2g4c (107599554); calcium-independent phospholipase A2: 107559554, 107602675; HRAS-like suppressor 3: 107550865, 107550891, 107577580, 107601479, 107601481.
- Arachidonate => Prostaglandin G2. Arachidonate + 2 Oxygen <=> Prostaglandin G2 (R01590, EC 1.14.99.1). Catalysed by prostaglandin-endoperoxide synthase 1: 107552613, 107587657; prostaglandin-endoperoxide synthase 2: 107553505, 107589869, 107594645, 107599092.
- Prostaglandin G2 => Prostaglandin H2. Prostaglandin H2 + Acceptor + H2O <=> Prostaglandin G2 + Reduced acceptor (R00073, EC 1.14.99.1). Catalysed by prostaglandin-endoperoxide synthase 1: 107552613, 107587657; prostaglandin-endoperoxide synthase 2: 107553505, 107589869, 107594645, 107599092.
- Prostaglandin F2alpha => 15-Keto-prostaglandin F2alpha. Prostaglandin F2alpha + NAD+ <=> 15-Keto-prostaglandin F2alpha + NADH + H+ (R02683, EC 1.1.1.141). Catalysed by 15-hydroxyprostaglandin dehydrogenase (NAD): 107552502, 107558775, 107571614, 107595483.
- Prostaglandin H2 <=> Prostaglandin E2 (R02265, EC 5.3.99.3). Catalysed by microsomal prostaglandin-E synthase 2: 107600004, 107602856; microsomal prostaglandin-E synthase 1: 107587481, 107598231; cytosolic prostaglandin-E synthase: ptges3a (107570321), 107571786, 107579680, ptges3b (107601352).
- Prostaglandin E2 => (5Z,13E)-11alpha-Hydroxy-9,15-dioxoprost-5,13-dienoate. Prostaglandin E2 + NAD+ <=> (5Z,13E)-11alpha-Hydroxy-9,15-dioxoprost-5,13-dienoate + NADH + H+ (R02580, EC 1.1.1.141). Catalysed by 15-hydroxyprostaglandin dehydrogenase (NAD): 107552502, 107558775, 107571614, 107595483.
- (5Z,13E)-11alpha-Hydroxy-9,15-dioxoprost-5,13-dienoate => (5Z)-11alpha-Hydroxy-9,15-dioxoprostanoate. (5Z)-11alpha-Hydroxy-9,15-dioxoprostanoate + NAD+ <=> (5Z,13E)-11alpha-Hydroxy-9,15-dioxoprost-5,13-dienoate + NADH + H+ (R04556, EC 1.3.1.48). Catalysed by prostaglandin reductase 1: 107562349, 107588160, 107588162; prostaglandin reductase 2: ptgr2 (107594721).
- (5Z,13E)-11alpha-Hydroxy-9,15-dioxoprost-5,13-dienoate => (5Z)-11alpha-Hydroxy-9,15-dioxoprostanoate. (5Z)-11alpha-Hydroxy-9,15-dioxoprostanoate + NADP+ <=> (5Z,13E)-11alpha-Hydroxy-9,15-dioxoprost-5,13-dienoate + NADPH + H+ (R04557, EC 1.3.1.48). Catalysed by prostaglandin reductase 1: 107562349, 107588160, 107588162; prostaglandin reductase 2: ptgr2.
- Prostaglandin E2 => Prostaglandin F2alpha. Prostaglandin F2alpha + NADP+ <=> Prostaglandin E2 + NADPH + H+ (R02581, EC 1.1.1.184, 1.1.1.189). Catalysed by carbonyl reductase 1: 107560976, 107573060, 107589305.
- Prostaglandin H2 <=> Prostaglandin D2 (R02266, EC 5.3.99.2). Catalysed by prostaglandin-H2 D-isomerase: 107549197, 107562205, 107567131, 107569009, 107587556, 107591480, 107595145, ptgdsa (107597660).
- Prostaglandin H2 <=> Prostaglandin I2 (R02267, EC 5.3.99.4). Catalysed by prostacyclin synthase: ptgis (107555969), ptgis (107561003).
- Prostaglandin H2 <=> Thromboxane A2 (R02268, EC 5.3.99.5). Catalysed by thromboxane-A synthase: 107559817, tbxas1 (107587020).
- Prostaglandin H2 => Prostaglandin F2alpha. Thioredoxin + Prostaglandin H2 <=> Thioredoxin disulfide + Prostaglandin F2alpha (R09506, EC 1.11.1.20). Catalysed by prostamide/prostaglandin F2alpha synthase: prxl2b (107582414), 107592888.
- 15(S)-HPETE => (15S)-15-Hydroxy-5,8,11-cis-13-trans-eicosatetraenoate. 2 Glutathione + 15(S)-HPETE <=> Glutathione disulfide + (15S)-15-Hydroxy-5,8,11-cis-13-trans-eicosatetraenoate + H2O (R07035, EC 1.11.1.12). Catalysed by phospholipid-hydroperoxide glutathione peroxidase: 107552704.
- 15(S)-HPETE <=> 15H-11,12-EETA (R07042, EC 1.14.14.1). Catalysed by cytochrome P450 family 2 subfamily J: 107556152, 107556153.
- 15H-11,12-EETA => 11,12,15-THETA. 15H-11,12-EETA + H2O <=> 11,12,15-THETA (R07044, EC 1.14.14.1). Catalysed by cytochrome P450 family 2 subfamily J: 107556152, 107556153.
- 15(S)-HPETE <=> 11H-14,15-EETA (R07043, EC 1.14.14.1). Catalysed by cytochrome P450 family 2 subfamily J: 107556152, 107556153.
- 11H-14,15-EETA => 11,14,15-THETA. 11H-14,15-EETA + H2O <=> 11,14,15-THETA (R07045, EC 1.14.14.1). Catalysed by cytochrome P450 family 2 subfamily J: 107556152, 107556153.
- Arachidonate => 5(S)-HPETE. Arachidonate + Oxygen <=> 5(S)-HPETE (R01595, EC 1.13.11.34). Catalysed by arachidonate 5-lipoxygenase: 107571808, 107572920, 107575181, 107575442, 107582511, 107589586.
- 5(S)-HPETE => Leukotriene A4. 5(S)-HPETE <=> Leukotriene A4 + H2O (R03058, EC 1.13.11.34). Catalysed by arachidonate 5-lipoxygenase: 107571808, 107572920, 107575181, 107575442, 107582511, 107589586.
- Leukotriene A4 => Leukotriene B4. Leukotriene A4 + H2O <=> Leukotriene B4 (R03057, EC 3.3.2.6). Catalysed by leukotriene-A4 hydrolase: 107581265, lta4h (107584011).
- Leukotriene B4 => 12-Keto-leukotriene B4. Leukotriene B4 + NAD+ <=> 12-Keto-leukotriene B4 + H+ + NADH (R03863, EC 1.3.1.48). Catalysed by prostaglandin reductase 1: 107562349, 107588160, 107588162; prostaglandin reductase 2: ptgr2.
- Leukotriene B4 => 12-Keto-leukotriene B4. Leukotriene B4 + NADP+ <=> 12-Keto-leukotriene B4 + H+ + NADPH (R03864, EC 1.3.1.48). Catalysed by prostaglandin reductase 1: 107562349, 107588160, 107588162; prostaglandin reductase 2: ptgr2.
- Leukotriene A4 => Leukotriene C4. Leukotriene A4 + Glutathione <=> Leukotriene C4 (R03059, EC 4.4.1.20). Catalysed by leukotriene-C4 synthase: ltc4s (107551000), 107578450.
- Leukotriene C4 => Leukotriene D4. Leukotriene C4 + H2O <=> Leukotriene D4 + L-Glutamate (R09875, EC 3.4.19.14). Catalysed by gamma-glutamyltranspeptidase / glutathione hydrolase / leukotriene-C4 hydrolase: 107550924, 107550935, 107554400, 107554426, 107558081, 107558123, 107575006, 107575100, 107575681, 107576549, 107577136, 107577948, 107580168, 107602034, ggt1b (107602052).
- 5(S)-HPETE => 5(S)-HETE. 2 Glutathione + 5(S)-HPETE <=> Glutathione disulfide + 5(S)-HETE + H2O (R07034, EC 1.11.1.12). Catalysed by phospholipid-hydroperoxide glutathione peroxidase: 107552704.
- Arachidonate => 12(S)-HPETE. Arachidonate + Oxygen <=> 12(S)-HPETE (R01596, EC 1.13.11.31). Catalysed by arachidonate 12-lipoxygenase: alox12 (107593795).
- 12(S)-HPETE <=> Hepoxilin A3 (R07039, EC 5.4.4.7). Catalysed by hydroperoxy icosatetraenoate dehydratase/isomerase: 107548144.
- 12(S)-HPETE <=> Hepoxilin B3 (R07040, EC 5.4.4.7). Catalysed by hydroperoxy icosatetraenoate dehydratase/isomerase: 107548144.
- 12(S)-HPETE => 12(S)-HETE. 2 Glutathione + 12(S)-HPETE <=> Glutathione disulfide + 12(S)-HETE + H2O (R13043, EC 1.11.1.12). Catalysed by phospholipid-hydroperoxide glutathione peroxidase: 107552704.
- 12(S)-HPETE => 12-OxoETE. 12(S)-HPETE <=> 12-OxoETE + H2O (R13045, EC 4.2.1.152). Catalysed by hydroperoxy icosatetraenoate dehydratase/isomerase: 107548144.
- 12(R)-HPETE => 12-OxoETE. 12(R)-HPETE <=> 12-OxoETE + H2O (R13044, EC 4.2.1.152). Catalysed by hydroperoxy icosatetraenoate dehydratase/isomerase: 107548144.
- Arachidonate => 20-HETE. Arachidonate + [Reduced NADPH---hemoprotein reductase] + Oxygen <=> 20-HETE + [Oxidized NADPH---hemoprotein reductase] + H2O (R07041, EC 1.14.14.80). Catalysed by long-chain fatty acid omega-monooxygenase: cyp2u1 (107583182), 107594430.
- Arachidonate => 19(S)-HETE. Arachidonate + [Reduced NADPH---hemoprotein reductase] + Oxygen <=> 19(S)-HETE + [Oxidized NADPH---hemoprotein reductase] + H2O (R07046, EC 1.14.14.1, 1.14.14.80). Catalysed by cytochrome P450 family 2 subfamily J: 107556152, 107556153; long-chain fatty acid omega-monooxygenase: cyp2u1, 107594430.
- Arachidonate => 14,15-EET. Arachidonate + Oxygen + NADPH + H+ <=> 14,15-EET + NADP+ + H2O (R07048, EC 1.14.14.1). Catalysed by cytochrome P450 family 2 subfamily J: 107556152, 107556153.
- 14,15-EET => 14,15-DHET. 14,15-EET + H2O <=> 14,15-DHET (R07108, EC 3.3.2.10). Catalysed by soluble epoxide hydrolase / lipid-phosphate phosphatase: 107552031, ephx2 (107594076).
- Arachidonate => 11,12-EET. Arachidonate + Oxygen + NADPH + H+ <=> 11,12-EET + NADP+ + H2O (R07050, EC 1.14.14.1). Catalysed by cytochrome P450 family 2 subfamily J: 107556152, 107556153.
- 11,12-EET => 11,12-DHET. 11,12-EET + H2O <=> 11,12-DHET (R07109, EC 3.3.2.10). Catalysed by soluble epoxide hydrolase / lipid-phosphate phosphatase: 107552031, ephx2.
- Arachidonate => 8,9-EET. Arachidonate + Oxygen + NADPH + H+ <=> 8,9-EET + NADP+ + H2O (R07051, EC 1.14.14.1). Catalysed by cytochrome P450 family 2 subfamily J: 107556152, 107556153.
- 8,9-EET => 8,9-DHET. 8,9-EET + H2O <=> 8,9-DHET (R07110, EC 3.3.2.10). Catalysed by soluble epoxide hydrolase / lipid-phosphate phosphatase: 107552031, ephx2.
- Arachidonate => 5,6-EET. Arachidonate + Oxygen + NADPH + H+ <=> 5,6-EET + NADP+ + H2O (R07052, EC 1.14.14.1). Catalysed by cytochrome P450 family 2 subfamily J: 107556152, 107556153.
- 5,6-EET => 5,6-DHET. 5,6-EET + H2O <=> 5,6-DHET (R07111, EC 3.3.2.10). Catalysed by soluble epoxide hydrolase / lipid-phosphate phosphatase: 107552031, ephx2.
